Riboflavin metabolism - Lachnoclostridium sp. YL32
KEGG pathway lacy00740
Organism: Lachnoclostridium sp. YL32 (Prokaryotes > Bacteria > Clostridia > Lachnoclostridium)
The steps and any description are KEGG's general ones. This genome's genes are matched to them by orthology.
Class: Metabolism > Metabolism of cofactors and vitamins

Riboflavin biosynthesis, plants and bacteria, GTP => riboflavin/FMN/FAD (module M00125, partly present)
(1) GTP => 2,5-Diamino-6-(5-phospho-D-ribosylamino)pyrimidin-4(3H)-one. GTP + 4 H2O <=> Formate + 2,5-Diamino-6-(5-phospho-D-ribosylamino)pyrimidin-4(3H)-one + 2 Orthophosphate (R00425, EC 3.5.4.25). Catalysed by 3,4-dihydroxy 2-butanone 4-phosphate synthase / GTP cyclohydrolase II: A4V08_26245.
(2) 2,5-Diamino-6-(5-phospho-D-ribosylamino)pyrimidin-4(3H)-one => 5-Amino-6-(5'-phosphoribosylamino)uracil. 2,5-Diamino-6-(5-phospho-D-ribosylamino)pyrimidin-4(3H)-one + H2O <=> 5-Amino-6-(5'-phosphoribosylamino)uracil + Ammonia (R03459, EC 3.5.4.26). Catalysed by diaminohydroxyphosphoribosylaminopyrimidine deaminase / 5-amino-6-(5-phosphoribosylamino)uracil reductase: A4V08_26255.
(3) 5-Amino-6-(5'-phosphoribosylamino)uracil => 5-Amino-6-(5'-phospho-D-ribitylamino)uracil. 5-Amino-6-(5'-phospho-D-ribitylamino)uracil + NADP+ <=> 5-Amino-6-(5'-phosphoribosylamino)uracil + NADPH + H+ (R03458, EC 1.1.1.193). Catalysed by diaminohydroxyphosphoribosylaminopyrimidine deaminase / 5-amino-6-(5-phosphoribosylamino)uracil reductase: A4V08_26255.
(4) 5-Amino-6-(5'-phospho-D-ribitylamino)uracil => 5-Amino-6-(1-D-ribitylamino)uracil. Reaction R07280. No gene is listed for this step.
(5) New starting compound: D-Ribulose 5-phosphate => L-3,4-Dihydroxybutan-2-one 4-phosphate. D-Ribulose 5-phosphate <=> L-3,4-Dihydroxybutan-2-one 4-phosphate + Formate (R07281, EC 4.1.99.12). Catalysed by 3,4-dihydroxy 2-butanone 4-phosphate synthase / GTP cyclohydrolase II: A4V08_26245.
(6) 5-Amino-6-(1-D-ribitylamino)uracil + L-3,4-Dihydroxybutan-2-one 4-phosphate => 6,7-Dimethyl-8-(D-ribityl)lumazine. 5-Amino-6-(1-D-ribitylamino)uracil + L-3,4-Dihydroxybutan-2-one 4-phosphate <=> 6,7-Dimethyl-8-(D-ribityl)lumazine + 2 H2O + Orthophosphate (R04457, EC 2.5.1.78). Catalysed by 6,7-dimethyl-8-ribityllumazine synthase: A4V08_26240.
(7) 6,7-Dimethyl-8-(D-ribityl)lumazine => Riboflavin. 2 6,7-Dimethyl-8-(D-ribityl)lumazine <=> Riboflavin + 5-Amino-6-(1-D-ribitylamino)uracil (R00066, EC 2.5.1.9). Catalysed by riboflavin synthase: A4V08_26250.
(8) Riboflavin => FMN. ATP + Riboflavin <=> ADP + FMN (R00549, EC 2.7.1.26). Catalysed by riboflavin kinase / FMN adenylyltransferase: A4V08_06830.
(9) FMN => FAD. ATP + FMN <=> Diphosphate + FAD (R00161, EC 2.7.7.2). Catalysed by riboflavin kinase / FMN adenylyltransferase: A4V08_06830.

Further reactions
* Dimethylallyl phosphate + Reduced FMN => Prenylated FMNH2. Dimethylallyl phosphate + Reduced FMN <=> Prenylated FMNH2 + Orthophosphate (R11225, EC 2.5.1.129). Catalysed by flavin prenyltransferase: A4V08_04555, A4V08_07365.
* Dimethylallyl diphosphate => Dimethylallyl phosphate. Dimethylallyl diphosphate + H2O <=> Dimethylallyl phosphate + Orthophosphate (R12896, EC 3.6.1.-). Catalysed by ADP-ribose diphosphatase: A4V08_21470, A4V08_25045.
* Prenol => Dimethylallyl phosphate. Prenol + ATP <=> Dimethylallyl phosphate + ADP (R12897, EC 2.7.1.-). Catalysed by hydroxyethylthiazole kinase: A4V08_14720, A4V08_32370.
